# Cellular respiration > oxidative phosphorylation > ATP synthase complex > assembly > chaperone (ATP12)

Organism: Oropetium thomaeum
Source: MapMan bin assignment (PLAZA 5.0)

Genes assigned to this bin (1):
- Ot_Chr7_g10378

Identifier: 2.4.6.3.3
Parent bin: Cellular respiration > oxidative phosphorylation > ATP synthase complex > assembly
